UMP biosynthesis via de novo pathway in Neobacillus notoginsengisoli

Class: Pyrimidine metabolism. Proteins placed by automatic annotation (unreviewed entries).

Sub-pathway: (S)-dihydroorotate from bicarbonate
Step 2 of 3: aspartate carbamoyltransferase (EC 2.1.3.2). Genes: pyrB (D1B31_17315, A0A417YQZ8)
  carbamoyl phosphate + L-aspartate = N-carbamoyl-L-aspartate + phosphate + H(+) [RHEA:20013]
Step 3 of 3: dihydroorotase (EC 3.5.2.3). Genes: pyrC (D1B31_17310, A0A417YQW2)
  (S)-dihydroorotate + H2O = N-carbamoyl-L-aspartate + H(+) [RHEA:24296]

Sub-pathway: orotate from (S)-dihydroorotate (NAD(+) route)
Step 1 of 1: dihydroorotate dehydrogenase (NAD(+)) (EC 1.3.1.14). Genes: pyrD (D1B31_17300, A0A417YQT6)
  (S)-dihydroorotate + NAD(+) = orotate + NADH + H(+) [RHEA:13513]
  (S)-dihydroorotate + A = orotate + AH2 [RHEA:18073]

Sub-pathway: UMP from orotate
Step 1 of 2: orotate phosphoribosyltransferase (EC 2.4.2.10). Genes: pyrE (D1B31_17290, A0A417YQH0)
  orotidine 5'-phosphate + diphosphate = orotate + 5-phospho-alpha-D-ribose 1-diphosphate [RHEA:10380]
Step 2 of 2: orotidine-5'-phosphate decarboxylase (EC 4.1.1.23). Genes: pyrF (D1B31_17295, A0A417YQS7)
  orotidine 5'-phosphate + H(+) = UMP + CO2 [RHEA:11596]

Not placed at a step:
Other members. Genes: pyrK (D1B31_17305, A0A417YR43)
